Organism: Carpinus fangiana
Source: MapMan bin assignment (PLAZA 5.0)

Genes assigned to this bin (1):
- Cfa021573

MapMan bin: Photosynthesis > photophosphorylation > photosystem II > PS-II complex > reaction center complex > component CP47/PsbB
Identifier: 1.1.1.2.1.3
Parent bin: Photosynthesis > photophosphorylation > photosystem II > PS-II complex > reaction center complex
